Vitamin B6 metabolism - Streptomyces lydicus A02
KEGG pathway sld00750
Organism: Streptomyces lydicus A02 (Prokaryotes > Bacteria > Actinomycetota > Streptomyces)
Projected from a reference pathway through KEGG orthologs, so not all of it need apply to this organism.
Class: Metabolism > Metabolism of cofactors and vitamins

## Reactions
* 2-Oxo-3-hydroxy-4-phosphobutanoate <=> O-Phospho-4-hydroxy-L-threonine. O-Phospho-4-hydroxy-L-threonine + 2-Oxoglutarate <=> 2-Oxo-3-hydroxy-4-phosphobutanoate + L-Glutamate (R05085, EC 2.6.1.52). Catalysed by phosphoserine aminotransferase: T261_3346.
* Pyridoxine phosphate => Pyridoxal phosphate. Pyridoxine phosphate + Oxygen <=> Hydrogen peroxide + Pyridoxal phosphate (R00278, EC 1.4.3.5). Catalysed by pyridoxamine 5'-phosphate oxidase: T261_4768, T261_03488.
* D-Ribose 5-phosphate + D-Glyceraldehyde 3-phosphate + L-Glutamine => Pyridoxal phosphate. D-Ribose 5-phosphate + D-Glyceraldehyde 3-phosphate + L-Glutamine <=> Pyridoxal phosphate + L-Glutamate + 3 H2O + Orthophosphate (R10089, EC 4.3.3.6). Catalysed by pyridoxal 5'-phosphate synthase pdxS subunit: T261_6734; pyridoxal 5'-phosphate synthase pdxT subunit: T261_6735.
* O-Phospho-4-hydroxy-L-threonine => 4-Hydroxy-L-threonine. O-Phospho-4-hydroxy-L-threonine + H2O <=> 4-Hydroxy-L-threonine + Orthophosphate (R05086, EC 4.2.3.1). Catalysed by threonine synthase: T261_2715, T261_3418.
* Pyridoxine <=> Pyridoxal. Pyridoxine + NADP+ <=> Pyridoxal + NADPH + H+ (R01708, EC 1.1.1.65). Catalysed by pyridoxine 4-dehydrogenase: T261_5612, T261_3679.
* Pyridoxine <=> Pyridoxal. Pyridoxine + Oxygen <=> Pyridoxal + Hydrogen peroxide (R01711, EC 1.4.3.5). Catalysed by pyridoxamine 5'-phosphate oxidase: T261_4768, T261_03488.
* Pyridoxamine phosphate => Pyridoxal phosphate. Pyridoxamine phosphate + H2O + Oxygen <=> Pyridoxal phosphate + Ammonia + Hydrogen peroxide (R00277, EC 1.4.3.5). Catalysed by pyridoxamine 5'-phosphate oxidase: T261_4768, T261_03488.
* Pyridoxamine <=> Pyridoxal. Pyridoxamine + H2O + Oxygen <=> Pyridoxal + Ammonia + Hydrogen peroxide (R01710, EC 1.4.3.5). Catalysed by pyridoxamine 5'-phosphate oxidase: T261_4768, T261_03488.

## Modules complete in this genome
* Pyridoxal phosphate biosynthesis, R5P + glyceraldehyde-3P + glutamine => pyridoxal-P (M00916)
